Organism: Marinithermus hydrothermalis DSM 14884, genome GCF_000195335.1 (Deinococcota); 5 of 12 orthologous groups of one pathway present.

- MetL1, Aspartate kinase (COG0527; EC 2.7.2.4): MARKY_RS07500 (WP_013704274.1, 413 aa)
- Asd, Aspartate-semialdehyde dehydrogenase (COG0136; EC 1.2.1.11): MARKY_RS06940 (WP_013704163.1, 328 aa)
- DapA, 4-hydroxy-tetrahydrodipicolinate synthase (COG0329; EC 4.3.3.7): MARKY_RS06315 (WP_174490735.1, 298 aa)
- LysX, LysW-2-aminoadipate ligase (COG0189; EC 6.3.2.43): MARKY_RS03405 (WP_013703470.1, 281 aa)
- Saccharopine reductase, EC 1.5.1.10 (COG1748): MARKY_RS00875 (WP_013702986.1, 361 aa)
Not found in this genome: DapB (COG0289), DapD (COG2171), AbgB (COG1473), DapF (COG0253), LysA (COG0019), ARO8 (COG1167), Lys2b (COG3320)

Pathway or system: Lysine biosynthesis.
